Pathway: Vitamin B6 metabolism - Enterococcus raffinosus
KEGG pathway eraf00750
Organism: Enterococcus raffinosus (Prokaryotes > Bacteria > Bacilli > Enterococcus)
Derived from the reference map by orthology, which does not show that the pathway is active here.
Class: Metabolism > Metabolism of cofactors and vitamins

[Reactions]
* 2-Oxo-3-hydroxy-4-phosphobutanoate <=> O-Phospho-4-hydroxy-L-threonine. O-Phospho-4-hydroxy-L-threonine + 2-Oxoglutarate <=> 2-Oxo-3-hydroxy-4-phosphobutanoate + L-Glutamate (R05085, EC 2.6.1.52). Catalysed by phosphoserine aminotransferase: serC (J9537_14860).
* O-Phospho-4-hydroxy-L-threonine => 4-Hydroxy-L-threonine. O-Phospho-4-hydroxy-L-threonine + H2O <=> 4-Hydroxy-L-threonine + Orthophosphate (R05086, EC 4.2.3.1). Catalysed by threonine synthase: J9537_03935.
* Pyridoxal => Pyridoxal phosphate. ATP + Pyridoxal <=> ADP + Pyridoxal phosphate (R00174, EC 2.7.1.35). Catalysed by pyridoxine kinase: J9537_07795, thiD (J9537_19815).
* Pyridoxine => Pyridoxine phosphate. ATP + Pyridoxine <=> ADP + Pyridoxine phosphate (R01909, EC 2.7.1.35). Catalysed by pyridoxine kinase: J9537_07795, thiD.
* Pyridoxamine => Pyridoxamine phosphate. ATP + Pyridoxamine <=> ADP + Pyridoxamine phosphate (R02493, EC 2.7.1.35). Catalysed by pyridoxine kinase: J9537_07795, thiD.
